Organism: Rattus norvegicus (translated from human by orthology)

Regulation collected from pathway and interaction resources:
A0A0G2JSI8 regulates transcription of [this gene product] [HTRIdb; PMID 20610535]
Foxp3 regulates transcription of [this gene product] [HTRIdb; PMID 20554955]

Target: Dennd6a
Identifier: D4A544